Riboflavin metabolism in Thermodesulfobium narugense DSM 14796
Subsystem of EMBL GEMs Thermodesulfobium narugense DSM 14796, a genome-scale metabolic model of Thermodesulfobium narugense DSM 14796. It holds 3 reactions and 3 genes.
The model file names no subsystems; reactions are grouped by the subsystem or pathway that their identifiers have in BiGG, VMH, KEGG or MetaCyc, so a group may be only a fragment of its pathway.

1. ACP1 FMN (ACP1_FMN), EC 3.1.3.2
   FMN + H2O => Phosphate + Riboflavin  (cytosol)
   Genes: WP_013756591.1

2. GTP cyclohydrolase II (GTPCII)
   GTP + 3 H2O => Formate + 2 H+ + Diphosphate + 2 5 Diamino 6 hydroxy 4 5 phosphoribosylamino pyrimidine  (cytosol)
   Genes: WP_013756875.1

3. Diaminohydroxyphosphoribosylaminopyrimidine deaminase (DHPPDA)
   H+ + H2O + 2 5 Diamino 6 hydroxy 4 5 phosphoribosylamino pyrimidine => 5-Amino-6-(5'-phosphoribosylamino)uracil + Ammonium  (cytosol)
   Genes: WP_013756353.1

Genes: WP_013756591.1, WP_013756353.1, WP_013756875.1